Path2Models BMID000000141103: Pyrimidine metabolism
Organism: Tribolium castaneum
67 reactions and 68 genes.
The model assigns no subsystems; reactions are grouped by the KEGG pathway of their KEGG reaction, so a group may be only a fragment of its pathway. Arrows are two-way because the pipeline did not curate directions.

1. hydrogen-carbonate:L-glutamine amido-ligase (ADP-forming, carbamate-phosphorylating) (MNXR33037_i), EC 6.3.5.5
   H2O + 2 ATP + L-glutamine zwitterion + bicarbonate ⇌ 2 H(+) + carbamoyl phosphate(2-) + 2 ADP + L-glutamate + phosphate  (intracellular)
   Genes: rudimentary

2. carbamoyl-phosphate:L-aspartate carbamoyltransferase (MNXR856_i), EC 2.1.3.2
   H(+) + N-carbamoyl-L-aspartate(2-) + phosphate ⇌ carbamoyl phosphate(2-) + L-aspartate(1-)  (intracellular)
   Genes: rudimentary

3. ATP:UDP phosphotransferase (MNXR55759_i), EC 2.7.4.6
   H(+) + UDP + ATP ⇌ UTP (3-) + ADP  (intracellular)
   Genes: awd or LOC661386 or nmdyn-D7

4. UTP:RNA uridylyltransferase (MNXR59158_i), EC 2.7.7.48, 2.7.7.52, 2.7.7.6
   diphosphate(3-) + A 3'-phosphopolynucleotide ⇌ UTP (3-) + A 3'-phosphopolynucleotide  (intracellular)
   Genes: Polr2L or RpIII128 or LOC655272 or Rpb11 or LOC103313292 or RpI12 or Polr3A or Polr3G or Rpb8 or Rpb7 or Polr2C or RpI1 or Polr3H or Polr3F or Polr1C or Polr3K or RpI135 or RpII215 or Polr3E or RpII140 or RpII18 or Rpb5 or Polr3C or l(2)37Cg

5. polyribonucleotide:phosphate uridylyltransferase (MNXR59153_i), EC 2.7.7.8
   UDP + A 3'-phosphopolynucleotide ⇌ A 3'-phosphopolynucleotide + phosphate  (intracellular)
   Genes: PNPase

6. CTP:RNA cytidylyltransferase (DNA-directed) (MNXR59157_i), EC 2.7.7.48, 2.7.7.6
   A 3'-phosphopolynucleotide + CTP(3-) ⇌ diphosphate(3-) + A 3'-phosphopolynucleotide  (intracellular)
   Genes: Polr2L or RpIII128 or LOC655272 or Rpb11 or LOC103313292 or RpI12 or Polr3A or Polr3G or Rpb8 or Rpb7 or Polr2C or RpI1 or Polr3H or Polr3F or Polr1C or Polr3K or RpI135 or RpII215 or Polr3E or RpII140 or RpII18 or Rpb5 or Polr3C or l(2)37Cg

7. polyribonucleotide:phosphate cytidylyltransferase (MNXR59155_i), EC 2.7.7.8
   CDP + A 3'-phosphopolynucleotide ⇌ A 3'-phosphopolynucleotide + phosphate  (intracellular)
   Genes: PNPase

8. UMP:diphosphate phospho-alpha-D-ribosyltransferase (MNXR56037_i), EC 2.4.2.9
   uracil + 5-phosphoribosyl diphosphate ⇌ diphosphate(3-) + UMP(2-)  (intracellular)
   Genes: kri

9. Deoxycytidine triphosphate:DNA deoxynucleotidyltransferase (DNA-directed) (MNXR14584_i), EC 2.7.7.7
   diphosphate(3-) + DNA ⇌ dCTP(3-) + DNA  (intracellular)
   Genes: DNApol-alpha73 or PolD1 or DNApol-alpha180 or Chrac-14 or DNApol-epsilon58 or PolD3 or DNApol-epsilon255 or DNApol-alpha50 or Prim2 or PolE4 or DNApol-gamma35 or tam or PolZ1

10. dCTP:uridine 5'-phosphotransferase (MNXR59354_i), EC 2.7.1.48
   2 H(+) + dCDP + UMP(2-) ⇌ uridine + dCTP(3-)  (intracellular)
   Genes: Uck or l(2)k01209

11. dCTP:cytidine 5'-phosphotransferase (MNXR59359_i), EC 2.7.1.48
   2 H(+) + CMP + dCDP ⇌ cytidine + dCTP(3-)  (intracellular)
   Genes: Uck or l(2)k01209

12. ATP:cytidine 5'-phosphotransferase (MNXR1376_i), EC 2.7.1.-, 2.7.1.48, 2.7.1.76
   H(+) + CMP + ADP ⇌ ATP + cytidine  (intracellular)
   Genes: Uck or l(2)k01209

13. UTP:cytidine 5'-phosphotransferase (MNXR59163_i), EC 2.7.1.48
   2 H(+) + UDP + CMP ⇌ UTP (3-) + cytidine  (intracellular)
   Genes: Uck or l(2)k01209

14. GTP:cytidine 5'-phosphotransferase (MNXR55181_i), EC 2.7.1.-, 2.7.1.48
   H(+) + cytidine + GTP ⇌ H(+) + GDP(2-) + CMP  (intracellular)
   Genes: Uck or l(2)k01209

15. GTP:uridine 5'-phosphotransferase (MNXR56043_i), EC 2.7.1.48
   H(+) + uridine + GTP ⇌ H(+) + GDP(2-) + UMP(2-)  (intracellular)
   Genes: Uck or l(2)k01209

16. ATP:UMP phosphotransferase (MNXR56029_i), EC 2.7.4.14, 2.7.4.22, 2.7.4.25, 2.7.4.4
   UDP + ADP ⇌ ATP + UMP(2-)  (intracellular)
   Genes: Dak1

17. UDP phosphohydrolase (MNXR55754_i), EC 3.1.3.31, 3.6.1.15, 3.6.1.22, 3.6.1.42, 3.6.1.5, 3.6.1.6, 3.6.1.9, 3.6.4.9
   UDP + H2O ⇌ H(+) + UMP(2-) + phosphate  (intracellular)
   Genes: NTPase or LOC662718

18. ATP:uridine 5'-phosphotransferase (MNXR5306_i), EC 2.7.1.48
   H(+) + ADP + UMP(2-) ⇌ uridine + ATP  (intracellular)
   Genes: Uck or l(2)k01209

19. UTP:uridine 5'-phosphotransferase (MNXR59210_i), EC 2.7.1.48
   2 H(+) + UDP + UMP(2-) ⇌ UTP (3-) + uridine  (intracellular)
   Genes: Uck or l(2)k01209

20. ITP:uridine 5'-phosphotransferase (MNXR56044_i), EC 2.7.1.48
   2 H(+) + UMP(2-) + IDP ⇌ uridine + ITP(3-)  (intracellular)
   Genes: Uck or l(2)k01209

21. ITP:cytidine 5'-phosphotransferase (MNXR59209_i), EC 2.7.1.48
   2 H(+) + CMP + IDP ⇌ cytidine + ITP(3-)  (intracellular)
   Genes: Uck or l(2)k01209

22. dATP:cytidine 5'-phosphotransferase (MNXR59265_i), EC 2.7.1.48
   H(+) + CMP + dADP ⇌ dATP + cytidine  (intracellular)
   Genes: Uck or l(2)k01209

23. dGTP:cytidine 5'-phosphotransferase (MNXR59318_i), EC 2.7.1.48
   2 H(+) + CMP + dGDP ⇌ cytidine + dGTP(3-)  (intracellular)
   Genes: Uck or l(2)k01209

24. dTTP:cytidine 5'-phosphotransferase (MNXR59319_i), EC 2.7.1.48
   2 H(+) + dTDP + CMP ⇌ cytidine + dTTP(3-)  (intracellular)
   Genes: Uck or l(2)k01209

25. dUTP:cytidine 5'-phosphotransferase (MNXR59360_i), EC 2.7.1.48
   2 H(+) + CMP + dUDP ⇌ cytidine + dUTP(3-)  (intracellular)
   Genes: Uck or l(2)k01209

26. Cytidine-5'-monophosphate phosphohydrolase (MNXR3877_i), EC 3.1.3.1, 3.1.3.2, 3.1.3.5
   H2O + CMP ⇌ cytidine + phosphate  (intracellular)
   Genes: Nt5b or 661194 or LOC663694 or cN-IIIB

27. Cytidine aminohydrolase (MNXR1374_i), EC 3.5.4.5
   H(+) + H2O + cytidine ⇌ NH4(+) + uridine  (intracellular)
   Genes: LOC660436

28. N-Carbamoyl-beta-alanine amidohydrolase (MNXR5290_i), EC 3.5.1.6
   2 H(+) + H2O + N-carbamoyl-beta-alaninate ⇌ CO(2) + beta-alanine zwitterion + NH4(+)  (intracellular)
   Genes: pyd3

29. 3-Ureidoisobutyrate amidohydrolase (MNXR59693_i), EC 3.5.1.6
   2 H(+) + 3-ureido-isobutyrate + H2O ⇌ CO(2) + NH4(+) + 3-aminoisobutyric acid  (intracellular)
   Genes: pyd3

30. dCMP aminohydrolase (MNXR1461_i), EC 3.5.4.12, 3.5.4.14
   H(+) + H2O + dCMP(2-) ⇌ NH4(+) + dUMP  (intracellular)
   Genes: LOC662313

31. dUTP nucleotidohydrolase (MNXR1816_i), EC 3.6.1.19, 3.6.1.23
   H2O + dUTP(3-) ⇌ H(+) + diphosphate(3-) + dUMP  (intracellular)
   Genes: dUTPase or LOC663041

32. 5,10-Methylenetetrahydrofolate:dUMP C-methyltransferase (MNXR5095_i), EC 2.1.1.45
   (6R)-5,10-methylenetetrahydrofolate + dUMP ⇌ dTMP + dihydrofolate(2-)  (intracellular)
   Genes: LOC659164

33. Thymidylate 5'-phosphohydrolase (MNXR3878_i), EC 3.1.3.35, 3.1.3.5
   H2O + dTMP ⇌ thymidine + phosphate  (intracellular)
   Genes: Nt5b or 661194 or LOC663694 or cN-IIIB

34. deoxythymidine triphosphate:DNA deoxynucleotidyltransferase (DNA-directed) (MNXR14585_i), EC 2.7.7.7
   diphosphate(3-) + DNA ⇌ dTTP(3-) + DNA  (intracellular)
   Genes: DNApol-alpha73 or PolD1 or DNApol-alpha180 or Chrac-14 or DNApol-epsilon58 or PolD3 or DNApol-epsilon255 or DNApol-alpha50 or Prim2 or PolE4 or DNApol-gamma35 or tam or PolZ1

35. dTTP:uridine 5'-phosphotransferase (MNXR59320_i), EC 2.7.1.48
   2 H(+) + dTDP + UMP(2-) ⇌ uridine + dTTP(3-)  (intracellular)
   Genes: Uck or l(2)k01209

36. ATP:dTDP phosphotransferase (MNXR55761_i), EC 2.7.4.6
   H(+) + dTDP + ATP ⇌ dTTP(3-) + ADP  (intracellular)
   Genes: awd or LOC661386 or nmdyn-D7

37. dATP:uridine 5'-phosphotransferase (MNXR59266_i), EC 2.7.1.48
   H(+) + dADP + UMP(2-) ⇌ dATP + uridine  (intracellular)
   Genes: Uck or l(2)k01209

38. dGTP:uridine 5'-phosphotransferase (MNXR59295_i), EC 2.7.1.48
   2 H(+) + dGDP + UMP(2-) ⇌ uridine + dGTP(3-)  (intracellular)
   Genes: Uck or l(2)k01209

39. dUTP:uridine 5'-phosphotransferase (MNXR59355_i), EC 2.7.1.48
   2 H(+) + dUDP + UMP(2-) ⇌ uridine + dUTP(3-)  (intracellular)
   Genes: Uck or l(2)k01209

40. ATP:dUDP phosphotransferase (MNXR55763_i), EC 2.7.4.6
   H(+) + ATP + dUDP ⇌ dUTP(3-) + ADP  (intracellular)
   Genes: awd or LOC661386 or nmdyn-D7

41. Uridine 5'-monophosphate phosphohydrolase (MNXR3875_i), EC 3.1.3.1, 3.1.3.2, 3.1.3.25, 3.1.3.31, 3.1.3.5, 3.1.4.16
   H2O + UMP(2-) ⇌ uridine + phosphate  (intracellular)
   Genes: Nt5b or 661194 or LOC663694 or cN-IIIB

42. Uridine:phosphate alpha-D-ribosyltransferase (MNXR4548_i), EC 2.4.2.2, 2.4.2.3
   uridine + phosphate ⇌ uracil + alpha-D-ribose 1-phosphate(2-)  (intracellular)
   Genes: LOC656823

43. 5,6-Dihydrouracil:NADP+ oxidoreductase (MNXR1810_i), EC 1.3.1.1, 1.3.1.2
   H(+) + uracil + NADPH ⇌ NADP(+) + 5,6-dihydrouracil  (intracellular)
   Genes: su(r)

44. 5,6-Dihydrouracil amidohydrolase (MNXR1580_i), EC 3.5.2.2
   H2O + 5,6-dihydrouracil ⇌ H(+) + N-carbamoyl-beta-alaninate  (intracellular)
   Genes: CRMP

45. 5,6-Dihydrouracil:NAD+ oxidoreductase (MNXR5810_i), EC 1.3.1.1
   H(+) + NADH(2-) + uracil ⇌ 5,6-dihydrouracil + NAD(+)  (intracellular)
   Genes: su(r)

46. (S)-dihydroorotate:NAD+ oxidoreductase (MNXR5700_i), EC 1.3.1.14, 1.3.3.2, 1.3.99.11
   H(+) + NADH(2-) + orotate ⇌ (S)-dihydroorotate + NAD(+)  (intracellular)
   Genes: Dhod

47. (S)-dihydroorotate amidohydrolase (MNXR1576_i), EC 3.5.2.3
   H2O + (S)-dihydroorotate ⇌ H(+) + N-carbamoyl-L-aspartate(2-)  (intracellular)
   Genes: rudimentary

48. (S)-dihydroorotate:quinone oxidoreductase (MNXR59294_i), EC 1.3.5.2
   orotate + a quinol ⇌ a quinone + (S)-dihydroorotate  (intracellular)
   Genes: Dhod

49. (S)-dihydroorotate:fumarate oxidoreductase (MNXR9364_i), EC 1.3.98.1
   orotate + succinate(2-) ⇌ (S)-dihydroorotate + fumarate(2-)  (intracellular)
   Genes: Dhod

50. 5,6-Dihydrothymine:NAD+ oxidoreductase (MNXR9422_i), EC 1.3.1.1
   H(+) + NADH(2-) + thymine ⇌ 5,6-dihydrothymine + NAD(+)  (intracellular)
   Genes: su(r)

51. 5,6-Dihydrothymine:NADP+ oxidoreductase (MNXR1811_i), EC 1.3.1.2
   H(+) + thymine + NADPH ⇌ NADP(+) + 5,6-dihydrothymine  (intracellular)
   Genes: su(r)

52. 5,6-Dihydrothymine amidohydrolase (MNXR55230_i), EC 3.5.2.2
   H2O + 5,6-dihydrothymine ⇌ H(+) + 3-ureido-isobutyrate  (intracellular)
   Genes: CRMP

53. NADPH:oxidized-thioredoxin oxidoreductase (MNXR5117_i), EC 1.6.4.5, 1.8.1.9
   H(+) + thioredoxin disulfide + NADPH ⇌ thioredoxin + NADP(+)  (intracellular)
   Genes: Trxr1

54. 2'-Deoxyuridine 5'-diphosphate:oxidized-thioredoxin 2'-oxidoreductase (MNXR55892_i), EC 1.17.4.1
   thioredoxin + UDP ⇌ thioredoxin disulfide + H2O + dUDP  (intracellular)
   Genes: LOC657098 or RnrS

55. 2'-Deoxycytidine diphosphate:oxidized-thioredoxin 2'-oxidoreductase (MNXR55890_i), EC 1.17.4.1
   thioredoxin + CDP ⇌ thioredoxin disulfide + H2O + dCDP  (intracellular)
   Genes: LOC657098 or RnrS

56. ATP:dCDP phosphotransferase (MNXR55764_i), EC 2.7.4.6
   H(+) + ATP + dCDP ⇌ dCTP(3-) + ADP  (intracellular)
   Genes: awd or LOC661386 or nmdyn-D7

57. ATP:dCMP phosphotransferase (MNXR55188_i), EC 2.7.4.14, 2.7.4.25, 2.7.4.-
   dCDP + ADP ⇌ dCMP(2-) + ATP  (intracellular)
   Genes: Dak1

58. 2'-Deoxycytidine 5'-monophosphate phosphohydrolase (MNXR3876_i), EC 3.1.3.-, 3.1.3.5
   H2O + dCMP(2-) ⇌ 2'-deoxycytidine + phosphate  (intracellular)
   Genes: Nt5b or 661194 or LOC663694 or cN-IIIB

59. Deoxycytidine aminohydrolase (MNXR1478_i), EC 3.5.4.14, 3.5.4.5
   H(+) + H2O + 2'-deoxycytidine ⇌ NH4(+) + 2'-deoxyuridine  (intracellular)
   Genes: LOC660436

60. deoxyuridine:orthophosphate 2-deoxy-D-ribosyltransferase (MNXR1813_i), EC 2.4.2.1, 2.4.2.2, 2.4.2.23, 2.4.2.4
   2'-deoxyuridine + phosphate ⇌ uracil + 2-deoxy-alpha-D-ribose 1-phosphate(2-)  (intracellular)
   Genes: LOC655432

61. uracil hydro-lyase (adding D-ribose 5-phosphate;pseudouridine-5'-phosphate-forming) (MNXR56054_i), EC 3.2.-.-, 4.2.1.70
   H2O + pseudouridine 5'-phosphate(2-) ⇌ uracil + D-ribose 5-phosphate  (intracellular)
   Genes: LOC663878

62. dCDP nucleotidohydrolase (MNXR55753_i), EC 3.6.1.12, 3.6.1.15, 3.6.1.19, 3.6.1.6, 3.6.1.9
   H2O + dCDP ⇌ H(+) + dCMP(2-) + phosphate  (intracellular)
   Genes: Dak1

63. Uridine triphosphate pyrophosphohydrolase (MNXR3903_i), EC 3.1.3.31, 3.1.4.1, 3.6.1.19, 3.6.1.23, 3.6.1.8, 3.6.1.9
   H(+) + diphosphate(3-) + UMP(2-) ⇌ UTP (3-) + H2O  (intracellular)
   Genes: LOC663041

64. P1,P4-bis(5'-uridyl)-tetraphosphate uridylohydrolase (MNXR59211_i), EC 3.6.1.17
   H2O + UppppU ⇌ H(+) + UTP (3-) + UMP(2-)  (intracellular)
   Genes: Apf

65. ATP:CDP phosphotransferase (MNXR55760_i), EC 2.7.4.3, 2.7.4.6
   H(+) + CDP + ATP ⇌ CTP(3-) + ADP  (intracellular)
   Genes: awd or LOC661386 or nmdyn-D7

66. ATP:CMP phosphotransferase (MNXR55182_i), EC 2.7.4.14, 2.7.4.25, 2.7.4.3
   CDP + ADP ⇌ ATP + CMP  (intracellular)
   Genes: Dak1

67. ATP:pseudouridine 5'-phosphotransferase (MNXR8046_i), EC 2.7.1.83
   H(+) + pseudouridine 5'-phosphate(2-) + ADP ⇌ ATP + pseudouridine  (intracellular)
   Genes: LOC663878

Genes: LOC657098, RnrS, rudimentary, PNPase, Polr2L, RpIII128, LOC655272, Rpb11, LOC103313292, RpI12, Polr3A, Polr3G, Rpb8, Rpb7, Polr2C, RpI1, Polr3H, Polr3F, Polr1C, Polr3K, RpI135, RpII215, Polr3E, RpII140, RpII18, Rpb5, Polr3C, l(2)37Cg, awd, LOC661386, nmdyn-D7, Dak1, NTPase, LOC662718, kri, Uck, l(2)k01209, Nt5b, 661194, LOC663694, cN-IIIB, LOC656823, su(r), CRMP, pyd3, LOC660436, Trxr1, DNApol-alpha73, PolD1, DNApol-alpha180, Chrac-14, DNApol-epsilon58, PolD3, DNApol-epsilon255, DNApol-alpha50, Prim2, PolE4, DNApol-gamma35, tam, PolZ1, LOC662313, dUTPase, LOC663041, LOC655432, LOC659164, Dhod, LOC663878, Apf